A KEGG organism pathway
Organism: Tetrapisispora phaffii (Eukaryotes > Fungi > Ascomycetes > Saccharomycetes)
Projected from a reference pathway through KEGG orthologs, so not all of it need apply to this organism.

[Reaction sequence 1]
(1) Acetyl-[acyl-carrier protein] + Malonyl-[acyl-carrier protein] => Acetoacetyl-[acp]. Acetyl-[acyl-carrier protein] + Malonyl-[acyl-carrier protein] <=> Acetoacetyl-[acp] + CO2 + Acyl-carrier protein (R04355, EC 2.3.1.179, 2.3.1.86). Catalysed by fatty acid synthase subunit alpha, fungi type: TPHA0H01860 (TPHA_0H01860); 3-oxoacyl-[acyl-carrier-protein] synthase II: TPHA0J00850 (TPHA_0J00850).
(2) Acetoacetyl-[acp] <=> (3R)-3-Hydroxybutanoyl-[acyl-carrier protein]. (3R)-3-Hydroxybutanoyl-[acyl-carrier protein] + NADP+ <=> Acetoacetyl-[acp] + NADPH + H+ (R04533, EC 1.1.1.100, 2.3.1.86). Catalysed by 3-oxoacyl-[acyl-carrier protein] reductase: TPHA0C02660 (TPHA_0C02660); fatty acid synthase subunit alpha, fungi type: TPHA0H01860.
(3) (3R)-3-Hydroxybutanoyl-[acyl-carrier protein] <=> But-2-enoyl-[acyl-carrier protein]. (3R)-3-Hydroxybutanoyl-[acyl-carrier protein] <=> But-2-enoyl-[acyl-carrier protein] + H2O (R04428, EC 2.3.1.86, 4.2.1.-). Catalysed by fatty acid synthase subunit beta, fungi type: TPHA0B02040 (TPHA_0B02040); 3-hydroxyacyl-thioester dehydratase, fungi type: TPHA0E01160 (TPHA_0E01160).
(4) But-2-enoyl-[acyl-carrier protein] <=> Butyryl-[acp]. Butyryl-[acp] + NADP+ <=> But-2-enoyl-[acyl-carrier protein] + NADPH + H+ (R04430, EC 2.3.1.86, 1.3.1.-). Catalysed by fatty acid synthase subunit beta, fungi type: TPHA0B02040; mitochondrial enoyl-[acyl-carrier protein] reductase / trans-2-enoyl-CoA reductase: TPHA0M00590 (TPHA_0M00590).
(5) Butyryl-[acp] + Malonyl-[acyl-carrier protein] => 3-Oxohexanoyl-[acp]. Butyryl-[acp] + Malonyl-[acyl-carrier protein] <=> 3-Oxohexanoyl-[acp] + CO2 + Acyl-carrier protein (R04952, EC 2.3.1.179, 2.3.1.86). Catalysed by fatty acid synthase subunit alpha, fungi type: TPHA0H01860; 3-oxoacyl-[acyl-carrier-protein] synthase II: TPHA0J00850.
(6) 3-Oxohexanoyl-[acp] <=> (3R)-3-Hydroxyhexanoyl-[acyl-carrier protein]. (3R)-3-Hydroxyhexanoyl-[acyl-carrier protein] + NADP+ <=> 3-Oxohexanoyl-[acp] + NADPH + H+ (R04953, EC 1.1.1.100, 2.3.1.86). Catalysed by 3-oxoacyl-[acyl-carrier protein] reductase: TPHA0C02660; fatty acid synthase subunit alpha, fungi type: TPHA0H01860.
(7) (3R)-3-Hydroxyhexanoyl-[acyl-carrier protein] <=> trans-Hex-2-enoyl-[acp]. (3R)-3-Hydroxyhexanoyl-[acyl-carrier protein] <=> trans-Hex-2-enoyl-[acp] + H2O (R04954, EC 2.3.1.86, 4.2.1.-). Catalysed by fatty acid synthase subunit beta, fungi type: TPHA0B02040; 3-hydroxyacyl-thioester dehydratase, fungi type: TPHA0E01160.
(8) trans-Hex-2-enoyl-[acp] <=> Hexanoyl-[acp]. Hexanoyl-[acp] + NADP+ <=> trans-Hex-2-enoyl-[acp] + NADPH + H+ (R04956, EC 2.3.1.86, 1.3.1.-). Catalysed by fatty acid synthase subunit beta, fungi type: TPHA0B02040; mitochondrial enoyl-[acyl-carrier protein] reductase / trans-2-enoyl-CoA reductase: TPHA0M00590.
(9) Hexanoyl-[acp] + Malonyl-[acyl-carrier protein] => 3-Oxooctanoyl-[acp]. Hexanoyl-[acp] + Malonyl-[acyl-carrier protein] <=> 3-Oxooctanoyl-[acp] + CO2 + Acyl-carrier protein (R04957, EC 2.3.1.179, 2.3.1.86). Catalysed by fatty acid synthase subunit alpha, fungi type: TPHA0H01860; 3-oxoacyl-[acyl-carrier-protein] synthase II: TPHA0J00850.
(10) 3-Oxooctanoyl-[acp] <=> (3R)-3-Hydroxyoctanoyl-[acyl-carrier protein]. (3R)-3-Hydroxyoctanoyl-[acyl-carrier protein] + NADP+ <=> 3-Oxooctanoyl-[acp] + NADPH + H+ (R04536, EC 1.1.1.100, 2.3.1.86). Catalysed by 3-oxoacyl-[acyl-carrier protein] reductase: TPHA0C02660; fatty acid synthase subunit alpha, fungi type: TPHA0H01860.
(11) (3R)-3-Hydroxyoctanoyl-[acyl-carrier protein] <=> trans-Oct-2-enoyl-[acp]. (3R)-3-Hydroxyoctanoyl-[acyl-carrier protein] <=> trans-Oct-2-enoyl-[acp] + H2O (R04537, EC 2.3.1.86, 4.2.1.-). Catalysed by fatty acid synthase subunit beta, fungi type: TPHA0B02040; 3-hydroxyacyl-thioester dehydratase, fungi type: TPHA0E01160.
(12) trans-Oct-2-enoyl-[acp] <=> Octanoyl-[acp]. Octanoyl-[acp] + NADP+ <=> trans-Oct-2-enoyl-[acp] + NADPH + H+ (R04959, EC 2.3.1.86, 1.3.1.-). Catalysed by fatty acid synthase subunit beta, fungi type: TPHA0B02040; mitochondrial enoyl-[acyl-carrier protein] reductase / trans-2-enoyl-CoA reductase: TPHA0M00590.
(13) Octanoyl-[acp] + Malonyl-[acyl-carrier protein] => 3-Oxodecanoyl-[acp]. Octanoyl-[acp] + Malonyl-[acyl-carrier protein] <=> 3-Oxodecanoyl-[acp] + CO2 + Acyl-carrier protein (R04960, EC 2.3.1.179, 2.3.1.86). Catalysed by fatty acid synthase subunit alpha, fungi type: TPHA0H01860; 3-oxoacyl-[acyl-carrier-protein] synthase II: TPHA0J00850.
(14) 3-Oxodecanoyl-[acp] <=> (3R)-3-Hydroxydecanoyl-[acyl-carrier protein]. (3R)-3-Hydroxydecanoyl-[acyl-carrier protein] + NADP+ <=> 3-Oxodecanoyl-[acp] + NADPH (R04534, EC 1.1.1.100, 2.3.1.86). Catalysed by 3-oxoacyl-[acyl-carrier protein] reductase: TPHA0C02660; fatty acid synthase subunit alpha, fungi type: TPHA0H01860.
(15) (3R)-3-Hydroxydecanoyl-[acyl-carrier protein] <=> trans-Dec-2-enoyl-[acp]. (3R)-3-Hydroxydecanoyl-[acyl-carrier protein] <=> trans-Dec-2-enoyl-[acp] + H2O (R04535, EC 2.3.1.86, 4.2.1.-). Catalysed by fatty acid synthase subunit beta, fungi type: TPHA0B02040; 3-hydroxyacyl-thioester dehydratase, fungi type: TPHA0E01160.
(16) trans-Dec-2-enoyl-[acp] <=> Decanoyl-[acp]. Decanoyl-[acp] + NADP+ <=> trans-Dec-2-enoyl-[acp] + NADPH + H+ (R04962, EC 2.3.1.86, 1.3.1.-). Catalysed by fatty acid synthase subunit beta, fungi type: TPHA0B02040; mitochondrial enoyl-[acyl-carrier protein] reductase / trans-2-enoyl-CoA reductase: TPHA0M00590.
(17) Decanoyl-[acp] + Malonyl-[acyl-carrier protein] => 3-Oxododecanoyl-[acp]. Decanoyl-[acp] + Malonyl-[acyl-carrier protein] <=> 3-Oxododecanoyl-[acp] + CO2 + Acyl-carrier protein (R04963, EC 2.3.1.179, 2.3.1.86). Catalysed by fatty acid synthase subunit alpha, fungi type: TPHA0H01860; 3-oxoacyl-[acyl-carrier-protein] synthase II: TPHA0J00850.
(18) 3-Oxododecanoyl-[acp] <=> (3R)-3-Hydroxydodecanoyl-[acyl-carrier protein]. (3R)-3-Hydroxydodecanoyl-[acyl-carrier protein] + NADP+ <=> 3-Oxododecanoyl-[acp] + NADPH + H+ (R04964, EC 1.1.1.100, 2.3.1.86). Catalysed by 3-oxoacyl-[acyl-carrier protein] reductase: TPHA0C02660; fatty acid synthase subunit alpha, fungi type: TPHA0H01860.
(19) (3R)-3-Hydroxydodecanoyl-[acyl-carrier protein] <=> trans-Dodec-2-enoyl-[acp]. (3R)-3-Hydroxydodecanoyl-[acyl-carrier protein] <=> trans-Dodec-2-enoyl-[acp] + H2O (R04965, EC 2.3.1.86, 4.2.1.-). Catalysed by fatty acid synthase subunit beta, fungi type: TPHA0B02040; 3-hydroxyacyl-thioester dehydratase, fungi type: TPHA0E01160.
(20) trans-Dodec-2-enoyl-[acp] <=> Dodecanoyl-[acyl-carrier protein]. Dodecanoyl-[acyl-carrier protein] + NADP+ <=> trans-Dodec-2-enoyl-[acp] + NADPH + H+ (R04725, EC 2.3.1.86, 1.3.1.-). Catalysed by fatty acid synthase subunit beta, fungi type: TPHA0B02040; mitochondrial enoyl-[acyl-carrier protein] reductase / trans-2-enoyl-CoA reductase: TPHA0M00590.
(21) Dodecanoyl-[acyl-carrier protein] + Malonyl-[acyl-carrier protein] => 3-Oxotetradecanoyl-[acp]. Dodecanoyl-[acyl-carrier protein] + Malonyl-[acyl-carrier protein] <=> 3-Oxotetradecanoyl-[acp] + CO2 + Acyl-carrier protein (R04726, EC 2.3.1.179, 2.3.1.86). Catalysed by fatty acid synthase subunit alpha, fungi type: TPHA0H01860; 3-oxoacyl-[acyl-carrier-protein] synthase II: TPHA0J00850.
(22) 3-Oxotetradecanoyl-[acp] <=> (3R)-3-Hydroxytetradecanoyl-[acyl-carrier protein]. (3R)-3-Hydroxytetradecanoyl-[acyl-carrier protein] + NADP+ <=> 3-Oxotetradecanoyl-[acp] + NADPH + H+ (R04566, EC 1.1.1.100, 2.3.1.86). Catalysed by 3-oxoacyl-[acyl-carrier protein] reductase: TPHA0C02660; fatty acid synthase subunit alpha, fungi type: TPHA0H01860.
(23) (3R)-3-Hydroxytetradecanoyl-[acyl-carrier protein] <=> trans-Tetradec-2-enoyl-[acp]. (3R)-3-Hydroxytetradecanoyl-[acyl-carrier protein] <=> trans-Tetradec-2-enoyl-[acp] + H2O (R04568, EC 2.3.1.86, 4.2.1.-). Catalysed by fatty acid synthase subunit beta, fungi type: TPHA0B02040; 3-hydroxyacyl-thioester dehydratase, fungi type: TPHA0E01160.
(24) trans-Tetradec-2-enoyl-[acp] <=> Tetradecanoyl-[acp]. Tetradecanoyl-[acp] + NADP+ <=> trans-Tetradec-2-enoyl-[acp] + NADPH + H+ (R04967, EC 2.3.1.86, 1.3.1.-). Catalysed by fatty acid synthase subunit beta, fungi type: TPHA0B02040; mitochondrial enoyl-[acyl-carrier protein] reductase / trans-2-enoyl-CoA reductase: TPHA0M00590.
(25) Tetradecanoyl-[acp] + Malonyl-[acyl-carrier protein] => 3-Oxohexadecanoyl-[acp]. Tetradecanoyl-[acp] + Malonyl-[acyl-carrier protein] <=> 3-Oxohexadecanoyl-[acp] + CO2 + Acyl-carrier protein (R04968, EC 2.3.1.179, 2.3.1.86). Catalysed by fatty acid synthase subunit alpha, fungi type: TPHA0H01860; 3-oxoacyl-[acyl-carrier-protein] synthase II: TPHA0J00850.
(26) 3-Oxohexadecanoyl-[acp] <=> (3R)-3-Hydroxypalmitoyl-[acyl-carrier protein]. (3R)-3-Hydroxypalmitoyl-[acyl-carrier protein] + NADP+ <=> 3-Oxohexadecanoyl-[acp] + NADPH + H+ (R04543, EC 1.1.1.100, 2.3.1.86). Catalysed by 3-oxoacyl-[acyl-carrier protein] reductase: TPHA0C02660; fatty acid synthase subunit alpha, fungi type: TPHA0H01860.
(27) (3R)-3-Hydroxypalmitoyl-[acyl-carrier protein] <=> trans-Hexadec-2-enoyl-[acp]. (3R)-3-Hydroxypalmitoyl-[acyl-carrier protein] <=> trans-Hexadec-2-enoyl-[acp] + H2O (R04544, EC 2.3.1.86, 4.2.1.-). Catalysed by fatty acid synthase subunit beta, fungi type: TPHA0B02040; 3-hydroxyacyl-thioester dehydratase, fungi type: TPHA0E01160.
(28) trans-Hexadec-2-enoyl-[acp] <=> Hexadecanoyl-[acp]. Hexadecanoyl-[acp] + NADP+ <=> trans-Hexadec-2-enoyl-[acp] + NADPH + H+ (R04970, EC 2.3.1.86, 1.3.1.-). Catalysed by fatty acid synthase subunit beta, fungi type: TPHA0B02040; mitochondrial enoyl-[acyl-carrier protein] reductase / trans-2-enoyl-CoA reductase: TPHA0M00590.

[Reaction sequence 2]
(1) Acetyl-CoA <=> Malonyl-CoA. ATP + Acetyl-CoA + HCO3- <=> ADP + Orthophosphate + Malonyl-CoA (R00742, EC 6.4.1.2). Catalysed by acetyl-CoA carboxylase / biotin carboxylase 1: TPHA0H02190 (TPHA_0H02190).
(2) Malonyl-CoA => Malonyl-[acyl-carrier protein]. Malonyl-CoA + Acyl-carrier protein <=> CoA + Malonyl-[acyl-carrier protein] (R01626, EC 2.3.1.39, 2.3.1.86). Catalysed by [acyl-carrier-protein] S-malonyltransferase: TPHA0G01780 (TPHA_0G01780); fatty acid synthase subunit beta, fungi type: TPHA0B02040.
(3) From the substrate of step 1: Acetyl-CoA => Acetyl-[acyl-carrier protein]. Acetyl-CoA + Acyl-carrier protein <=> CoA + Acetyl-[acyl-carrier protein] (R01624, EC 2.3.1.86). Catalysed by fatty acid synthase subunit beta, fungi type: TPHA0B02040.
(4) Acetyl-[acyl-carrier protein] + Malonyl-[acyl-carrier protein] => Acetoacetyl-[acp]. Reaction R04355 (TPHA0H01860, TPHA0J00850), as in step 1 of reaction sequence 1.

[Further reactions]
- Hexadecanoic acid => Palmitoyl-CoA. ATP + Hexadecanoic acid + CoA <=> AMP + Palmitoyl-CoA + Diphosphate (R01280, EC 6.2.1.3). Catalysed by long-chain-fatty-acid---CoA ligase: TPHA0C01540 (TPHA_0C01540), TPHA0G01090 (TPHA_0G01090), TPHA0I00610 (TPHA_0I00610).
- Acyl-[acyl-carrier protein] + Malonyl-[acyl-carrier protein] => 3-Oxoacyl-[acyl-carrier protein]. Acyl-[acyl-carrier protein] + Malonyl-[acyl-carrier protein] <=> 3-Oxoacyl-[acyl-carrier protein] + CO2 + Acyl-carrier protein (R02768, EC 2.3.1.179). Catalysed by 3-oxoacyl-[acyl-carrier-protein] synthase II: TPHA0J00850.
- 3-Oxoacyl-[acyl-carrier protein] <=> (3R)-3-Hydroxyacyl-[acyl-carrier protein]. (3R)-3-Hydroxyacyl-[acyl-carrier protein] + NADP+ <=> 3-Oxoacyl-[acyl-carrier protein] + NADPH + H+ (R02767, EC 1.1.1.100). Catalysed by 3-oxoacyl-[acyl-carrier protein] reductase: TPHA0C02660.
- (3R)-3-Hydroxyacyl-[acyl-carrier protein] <=> trans-2,3-Dehydroacyl-[acyl-carrier protein]. (3R)-3-Hydroxyacyl-[acyl-carrier protein] <=> trans-2,3-Dehydroacyl-[acyl-carrier protein] + H2O (R10208, EC 4.2.1.-). Catalysed by 3-hydroxyacyl-thioester dehydratase, fungi type: TPHA0E01160.
- trans-2,3-Dehydroacyl-[acyl-carrier protein] <=> Acyl-[acyl-carrier protein]. Acyl-[acyl-carrier protein] + NADP+ <=> trans-2,3-Dehydroacyl-[acyl-carrier protein] + NADPH + H+ (R01404, EC 1.3.1.-). Catalysed by fatty acid synthase subunit beta, fungi type: TPHA0B02040; mitochondrial enoyl-[acyl-carrier protein] reductase / trans-2-enoyl-CoA reductase: TPHA0M00590.
- Hexadecanoyl-[acp] + Malonyl-[acyl-carrier protein] => 3-Oxostearoyl-[acp]. Hexadecanoyl-[acp] + Malonyl-[acyl-carrier protein] <=> 3-Oxostearoyl-[acp] + Acyl-carrier protein + CO2 (R07762, EC 2.3.1.179). Catalysed by 3-oxoacyl-[acyl-carrier-protein] synthase II: TPHA0J00850.
- 3-Oxostearoyl-[acp] <=> (3R)-3-Hydroxyoctadecanoyl-[acyl-carrier protein]. 3-Oxostearoyl-[acp] + NADPH + H+ <=> (3R)-3-Hydroxyoctadecanoyl-[acyl-carrier protein] + NADP+ (R07763, EC 1.1.1.100). Catalysed by 3-oxoacyl-[acyl-carrier protein] reductase: TPHA0C02660.
- Hexadecanoyl-[acp] => Palmitoyl-CoA. Hexadecanoyl-[acp] + CoA <=> Palmitoyl-CoA + Acyl-carrier protein (R10700, EC 2.3.1.86). Catalysed by fatty acid synthase subunit beta, fungi type: TPHA0B02040.
- Long-chain fatty acid => Long-chain acyl-CoA. ATP + Long-chain fatty acid + CoA <=> AMP + Diphosphate + Long-chain acyl-CoA (R00390, EC 6.2.1.3). Catalysed by long-chain-fatty-acid---CoA ligase: TPHA0C01540, TPHA0G01090, TPHA0I00610.
- Malonyl-CoA + Acetyl-CoA => Long-chain acyl-CoA. Acetyl-CoA + n Malonyl-CoA + 2n NADPH + 4n H+ <=> Long-chain acyl-CoA + n CoA + n CO2 + 2n NADP+ + n H2O (R05190, EC 2.3.1.86). Catalysed by fatty acid synthase subunit alpha, fungi type: TPHA0H01860; fatty acid synthase subunit beta, fungi type: TPHA0B02040.

[Other genes on the map]
- TPHA0B01890 (TPHA_0B01890): hypothetical protein [K03955]

The pathway described above: Fatty acid biosynthesis - Tetrapisispora phaffii
KEGG pathway tpf00061
Class: Metabolism > Lipid metabolism

[Modules complete in this genome]
- beta-Oxidation, acyl-CoA synthesis (M00086)
- Fatty acid biosynthesis, initiation (M00082)
- Fatty acid biosynthesis, elongation (M00083)
- Fatty acid biosynthesis in mitochondria, fungi (M00874)
